Protoporphyrin-IX biosynthesis in Paenarthrobacter aurescens TC1

Class: Porphyrin-containing compound metabolism. Proteins placed by automatic annotation (unreviewed entries).

Sub-pathway: coproporphyrinogen-III from 5-aminolevulinate
Step 1 of 4: porphobilinogen synthase (EC 4.2.1.24). Genes: hemB (AAur_2749, A1R8A0)
  2 5-aminolevulinate = porphobilinogen + 2 H2O + H(+) [RHEA:24064]
Step 4 of 4: uroporphyrinogen decarboxylase (EC 4.1.1.37). Genes: hemE (AAur_2755, A1R8A5)
  uroporphyrinogen III + 4 H(+) = coproporphyrinogen III + 4 CO2 [RHEA:19865]
